A KEGG organism pathway
Organism: Chlamydomonas reinhardtii (Eukaryotes > Plants > Green algae > Chlorophyceae)
Derived from the reference map by orthology, which does not show that the pathway is active here.
Only part of this genome's gene assignments is listed here.

Interactions and regulation (reference wiring, genes placed by orthology)
* CHLRE_02g141250v5 [PP2C]/CHLRE_03g211073v5 [PP2C] inhibits CHLRE_02g075900v5 [SNRK2] group (CHLRE_02g075900v5 [SNRK2], CHLRE_03g209505v5 [SNRK2], CHLRE_06g292700v5 [SNRK2], CHLRE_10g466350v5 [SNRK2], CHLRE_11g477000v5 [SNRK2], CHLRE_11g481000v5 [SNRK2], CHLRE_12g499500v5 [SNRK2]) by dephosphorylation.
* CHLRE_01g003524v5 [CPK] group (CHLRE_01g003524v5 [CPK], CHLRE_01g009500v5 [CPK], CHLRE_02g114750v5 [CPK], CHLRE_03g144484v5 [CPK], CHLRE_06g265550v5 [CPK], CHLRE_07g328900v5 [CPK], CHLRE_08g382800v5 [CPK], CHLRE_12g527000v5 [CPK], CHLRE_13g571700v5 [CPK], CHLRE_17g705000v5 [CPK], CHLRE_19g750597v5 [CPK], CHLRE_51g761547v5 [CPK]) activates CHLRE_02g113200v5 [glnA] group (CHLRE_02g113200v5 [glnA], CHLRE_03g207250v5 [glnA], CHLRE_12g530600v5 [glnA], CHLRE_12g530650v5 [glnA]) by phosphorylation.
* CHLRE_03g164600v5 [PMA1]/CHLRE_03g165050v5 [PMA1]/CHLRE_10g459200v5 [PMA1] is linked to H+ (relation type not given).

Genes
* CHLRE_03g164600v5: uncharacterized protein [K01535; EC 7.1.2.1]
* CHLRE_03g165050v5: uncharacterized protein [K01535; EC 7.1.2.1]
* CHLRE_10g459200v5: uncharacterized protein [K01535; EC 7.1.2.1]
* CHLRE_02g113200v5: uncharacterized protein [K01915; EC 6.3.1.2]
* CHLRE_03g207250v5: uncharacterized protein [K01915; EC 6.3.1.2]
* CHLRE_12g530600v5: uncharacterized protein [K01915; EC 6.3.1.2]
* CHLRE_12g530650v5: uncharacterized protein [K01915; EC 6.3.1.2]
* CHLRE_03g150300v5: uncharacterized protein [K02183]
* CHLRE_03g178150v5: uncharacterized protein [K02183]
* CHLRE_03g178350v5: uncharacterized protein [K02183]
* CHLRE_03g210177v5: uncharacterized protein [K02183]
* CHLRE_10g464600v5: uncharacterized protein [K02183]
* CHLRE_12g527450v5: uncharacterized protein [K02183]
* CHLRE_14g617550v5: uncharacterized protein [K02183]
* CHLRE_14g617950v5: uncharacterized protein [K02183]
* CHLRE_01g003524v5: uncharacterized protein [K13412; EC 2.7.11.1]
* CHLRE_01g009500v5: uncharacterized protein [K13412; EC 2.7.11.1]
* CHLRE_02g114750v5: uncharacterized protein [K13412; EC 2.7.11.1]
* CHLRE_03g144484v5: uncharacterized protein [K13412; EC 2.7.11.1]
* CHLRE_06g265550v5: uncharacterized protein [K13412; EC 2.7.11.1]
* CHLRE_07g328900v5: uncharacterized protein [K13412; EC 2.7.11.1]
* CHLRE_08g382800v5: uncharacterized protein [K13412; EC 2.7.11.1]
* CHLRE_12g527000v5: uncharacterized protein [K13412; EC 2.7.11.1]
* CHLRE_13g571700v5: uncharacterized protein [K13412; EC 2.7.11.1]
* CHLRE_17g705000v5: uncharacterized protein [K13412; EC 2.7.11.1]
* CHLRE_19g750597v5: uncharacterized protein [K13412; EC 2.7.11.1]
* CHLRE_51g761547v5: uncharacterized protein [K13412; EC 2.7.11.1]
* CHLRE_02g141250v5: uncharacterized protein [K14497; EC 3.1.3.16]
* CHLRE_03g211073v5: uncharacterized protein [K14497; EC 3.1.3.16]
* CHLRE_02g075900v5: uncharacterized protein [K14498; EC 2.7.11.1]
* CHLRE_03g209505v5: uncharacterized protein [K14498; EC 2.7.11.1]
* CHLRE_06g292700v5: uncharacterized protein [K14498; EC 2.7.11.1]
* CHLRE_10g466350v5: uncharacterized protein [K14498; EC 2.7.11.1]
* CHLRE_11g477000v5: uncharacterized protein [K14498; EC 2.7.11.1]
* CHLRE_11g481000v5: uncharacterized protein [K14498; EC 2.7.11.1]
* CHLRE_12g499500v5: uncharacterized protein [K14498; EC 2.7.11.1]
* CHLRE_01g010000v5: uncharacterized protein [K14512; EC 2.7.11.24]

Name of this pathway: Plant hormone signal transduction - Chlamydomonas reinhardtii
KEGG pathway cre04075
Class: Environmental Information Processing > Signal transduction
